One subsystem of EMBL GEMs Paenisporosarcina quisquiliarum SK 55, a genome-scale metabolic model of Paenisporosarcina quisquiliarum SK 55: 17 reactions and 1 gene.
The model file names no subsystems; reactions are grouped by the subsystem or pathway that their identifiers have in BiGG, VMH, KEGG or MetaCyc, so a group may be only a fragment of its pathway.

reaction | equation | compartment | EC | gene rule | PMID
Ketogluconate transport via diffusion  extracellular to periplasm | 2-Dehydro-D-gluconate [extracellular space] <-> 2-Dehydro-D-gluconate [periplasm] | several | - | - | -
3-methylbutanoic acid transport via diffusion (extracellular to periplasm) | 3-Methylbutanoic acid [extracellular space] <-> 3-Methylbutanoic acid [periplasm] | several | - | WP_090568395.1 | -
3OXOADPt LPAREN ex RPAREN | 3-Oxoadipate [extracellular space] <-> 3-Oxoadipate [periplasm] | several | - | - | -
4-hydroxybenzaldehyde transport via diffusion (extracellular to periplasm) | 4-Hydroxybenzaldehyde [extracellular space] <-> 4-Hydroxybenzaldehyde [periplasm] | several | - | WP_090568395.1 | -
4-Hydroxybenzoate transport (extracellular) | 4-Hydroxybenzoate [extracellular space] <-> 4-Hydroxybenzoate [periplasm] | several | - | WP_090568395.1 | -
Benzyl alcohol transport via diffusion (extraorganism to periplasm) | Benzyl alcohol [periplasm] <-> Benzyl alcohol [extracellular space] | several | - | WP_090568395.1 | -
Benzoate transport via diffusion (extracellular to periplasm) | Benzoate [extracellular space] <-> Benzoate [periplasm] | several | - | WP_090568395.1 | -
Fe-enterobactin transport via ton system (extracellular) | Fe-enterobactin [extracellular space] + H+ [periplasm] -> H+ [cytosol] + Fe-enterobactin [periplasm] | several | - | - | -
Guanine transport via diffusion (extracellular to periplasm) | Guanine [extracellular space] <-> Guanine [periplasm] | several | - | WP_090568395.1 | -
Hexadecanoate transport via facilitated irreversible diffusion (extracellular to periplasm) | Hexadecanoate (n-C16:0) [extracellular space] -> Hexadecanoate (n-C16:0) [periplasm] | several | - | - | -
Hexadecenoate transport via facilitated irreversible diffusion (extracellular to periplasm) | Hexadecenoate (n-C16:1) [extracellular space] -> Hexadecenoate (n-C16:1) [periplasm] | several | - | - | -
Octadecanoate transport via facilitated irreversible diffusion (extracellular to periplasm) | Octadecanoate (n-C18:0) [extracellular space] -> Octadecanoate (n-C18:0) [periplasm] | several | - | - | -
Oxalate:Formate antiporter (extracellular to periplasm) | Oxalate [extracellular space] <-> Oxalate [periplasm] | several | - | WP_090568395.1 | -
Salmochelin S4 Fe III transport via ton system extracellular | H+ [periplasm] + Salmochelin-S4-Fe-III [extracellular space] -> H+ [cytosol] + Salmochelin-S4-Fe-III [periplasm] | several | - | - | -
Toluene  outer membrane porin transport | Toluene [extracellular space] <-> Toluene [periplasm] | several | - | WP_090568395.1 | -
Tetradecanoate transport via facilitated irreversible diffusion (extracellular to periplasm) | Tetradecanoate (n-C14:0) [extracellular space] -> Tetradecanoate (n-C14:0) [periplasm] | several | - | - | -
Tetradecenoate transport via facilitated irreversible diffusion (extracellular to periplasm) | Tetradecenoate (n-C14:1) [extracellular space] -> Tetradecenoate (n-C14:1) [periplasm] | several | - | - | -

Subsystem: Transport, Outer Membrane